Pathway: Fructose and mannose metabolism - Microbacterium invictum
KEGG pathway minv00051
Organism: Microbacterium invictum (Prokaryotes > Bacteria > Actinomycetota > Microbacterium)
Derived from the reference map by orthology, which does not show that the pathway is active here.
Class: Metabolism > Carbohydrate metabolism

## GDP-Man biosynthesis, Fru-6P => GDP-Man (module M01000, complete in this genome)
(1) D-Fructose 6-phosphate <=> D-Mannose 6-phosphate. D-Mannose 6-phosphate <=> D-Fructose 6-phosphate (R00772, EC 5.3.1.8). Catalysed by mannose-6-phosphate isomerase: manA (T9R20_01770), manA (T9R20_12255).
(2) D-Mannose 6-phosphate <=> D-Mannose 1-phosphate (R01818, EC 5.4.2.8). Catalysed by phosphomannomutase: T9R20_12470.
(3) D-Mannose 1-phosphate => GDP-mannose. GTP + D-Mannose 1-phosphate <=> Diphosphate + GDP-mannose (R00885, EC 2.7.7.13). Catalysed by mannose-1-phosphate guanylyltransferase: T9R20_12560.

## Further reactions
D-Fructose => D-Fructose 6-phosphate. ATP + D-Fructose <=> ADP + D-Fructose 6-phosphate (R00760, EC 2.7.1.4). Catalysed by fructokinase: T9R20_05045.
D-Fructose 6-phosphate => D-Fructose 1,6-bisphosphate. ATP + D-Fructose 6-phosphate <=> ADP + D-Fructose 1,6-bisphosphate (R00756, EC 2.7.1.11). Catalysed by ATP-dependent phosphofructokinase / diphosphate-dependent phosphofructokinase: T9R20_11525.
D-Fructose 1,6-bisphosphate => D-Fructose 6-phosphate. D-Fructose 1,6-bisphosphate + H2O <=> D-Fructose 6-phosphate + Orthophosphate (R00762, EC 3.1.3.11). Catalysed by fructose-1,6-bisphosphatase II: glpX (T9R20_07330).
D-Fructose 6-phosphate <=> D-Fructose 1,6-bisphosphate. Diphosphate + D-Fructose 6-phosphate <=> Orthophosphate + D-Fructose 1,6-bisphosphate (R00764, EC 2.7.1.90). Catalysed by ATP-dependent phosphofructokinase / diphosphate-dependent phosphofructokinase: T9R20_11525.
D-Fructose 1,6-bisphosphate <=> D-Glyceraldehyde 3-phosphate. D-Fructose 1,6-bisphosphate <=> Glycerone phosphate + D-Glyceraldehyde 3-phosphate (R01068, EC 4.1.2.13). Catalysed by fructose-bisphosphate aldolase, class II: fbaA (T9R20_07325).
D-Glyceraldehyde 3-phosphate <=> Glycerone phosphate (R01015, EC 5.3.1.1). Catalysed by triosephosphate isomerase (TIM): T9R20_01650, tpiA (T9R20_10445).
D-Fructose 1-phosphate <=> Glycerone phosphate + D-Glyceraldehyde (R02568, EC 4.1.2.13). Catalysed by fructose-bisphosphate aldolase, class II: fbaA.
D-Fructose 1-phosphate => D-Fructose 1,6-bisphosphate. ATP + D-Fructose 1-phosphate <=> ADP + D-Fructose 1,6-bisphosphate (R13203, EC 2.7.1.56). Catalysed by 1-phosphofructokinase: T9R20_08190.
D-Fructose => D-Fructose 1-phosphate. Protein N(pi)-phospho-L-histidine + D-Fructose <=> Protein histidine + D-Fructose 1-phosphate (R03232, EC 2.7.1.202). Catalysed by fructose PTS system EIIBC or EIIC component: T9R20_08195.
1,4-beta-D-Mannan => D-Mannose. 1,4-beta-D-Mannan + (n-1) H2O <=> n D-Mannose (R01332, EC 3.2.1.78). Catalysed by mannan endo-1,4-beta-mannosidase: T9R20_01815.
2-Dehydro-3-deoxy-L-rhamnonate => 2,4-Diketo-3-deoxy-L-fuconate. 2-Dehydro-3-deoxy-L-rhamnonate + NAD+ <=> 2,4-Diketo-3-deoxy-L-fuconate + NADH + H+ (R11339, EC 1.1.1.401). Catalysed by 2-dehydro-3-deoxy-L-rhamnonate dehydrogenase (NAD+): T9R20_14505.
D-Sorbitol <=> D-Fructose. D-Sorbitol + NAD+ <=> D-Fructose + NADH + H+ (R00875, EC 1.1.1.14). Catalysed by L-iditol 2-dehydrogenase: T9R20_14630.
alpha-D-Glucose <=> D-Fructose (R00878, EC 5.3.1.5). Catalysed by xylose isomerase: xylA (T9R20_02350).
D-Sorbitol => alpha-D-Glucose. D-Sorbitol + Oxygen <=> alpha-D-Glucose + Hydrogen peroxide (R11620, EC 1.1.3.41). Catalysed by alditol oxidase: T9R20_04045.
D-Allose 6-phosphate <=> D-Allulose 6-phosphate (R09030, EC 5.3.1.6). Catalysed by ribose 5-phosphate isomerase B: T9R20_01645, T9R20_02075, T9R20_08780.
D-Mannitol 1-phosphate <=> D-Fructose 6-phosphate. D-Mannitol 1-phosphate + NAD+ <=> D-Fructose 6-phosphate + NADH + H+ (R00758, EC 1.1.1.17). Catalysed by mannitol-1-phosphate 5-dehydrogenase: T9R20_12510.
Mannitol => D-Mannitol 1-phosphate. Protein N(pi)-phospho-L-histidine + Mannitol <=> Protein histidine + D-Mannitol 1-phosphate (R02704, EC 2.7.1.197). Catalysed by mannitol PTS system EIIA component: T9R20_12505; mannitol PTS system EIICBA or EIICB component: T9R20_12500.

## Compounds on the reference map, across all species
D-Fructose 6-phosphate; D-Fructose; GDP-mannose; Glycerone phosphate; D-Glyceraldehyde 3-phosphate; D-Mannose; (S)-Lactate; L-Sorbose; alpha-D-Glucose; D-Mannose 6-phosphate; GDP-L-fucose; D-Fructose 1,6-bisphosphate; Mannitol; (S)-Lactaldehyde; Mannan; L-Rhamnose; D-Glyceraldehyde; D-Mannose 1-phosphate; D-Mannitol 1-phosphate; beta-D-Fructose 2,6-bisphosphate; D-Sorbitol; L-Rhamnulose; GDP-D-mannuronate; L-Fucose; D-Fructose 1-phosphate; Sorbitol 6-phosphate; L-Fuculose 1-phosphate; L-Rhamnulose 1-phosphate; GDP-4-dehydro-6-deoxy-D-mannose; Fructan; D-Allose; L-Fuconate; L-Fuculose; (Alginate)n; L-Rhamnonate; L-Rhamnofuranose; 1,4-beta-D-Mannan; Sorbose 1-phosphate; D-Allose 6-phosphate; GDP-6-deoxy-D-talose; L-Fucose 1-phosphate; L-Rhamnono-1,4-lactone; GDP-6-deoxy-D-mannose; beta-D-Fructose 2-phosphate; 2-Dehydro-3-deoxy-L-fuconate; 2-Dehydro-3-deoxy-L-rhamnonate; (beta-D-Mannuronate)n; Oligouronide with 4-deoxy-alpha-L-erythro-hex-4-enopyranuronosyl group; ADP-mannose; 2-(alpha-D-Mannosyl)-3-phosphoglycerate; 2-O-(alpha-D-Mannosyl)-D-glycerate; L-Fucono-1,5-lactone; D-Allulose 6-phosphate; 2,4-Diketo-3-deoxy-L-fuconate; beta-L-Fucopyranose

## Modules complete in this genome
GDP-Man biosynthesis, Fru-6P => GDP-Man (M01000)

## Related pathways
Glycolysis / Gluconeogenesis; Galactose metabolism; Ascorbate and aldarate metabolism; Amino sugar and nucleotide sugar metabolism; Pyruvate metabolism
